Pathway: Histidine metabolism - Cellulomonas wangleii
KEGG pathway cwan00340
Organism: Cellulomonas wangleii (Prokaryotes > Bacteria > Actinomycetota > Cellulomonas)
Projected from a reference pathway through KEGG orthologs, so not all of it need apply to this organism.
Class: Metabolism > Amino acid metabolism

Histidine biosynthesis, PRPP => histidine (module M00026, partly present):
1. 5-Phospho-alpha-D-ribose 1-diphosphate <=> 1-(5-Phospho-D-ribosyl)-ATP. 1-(5-Phospho-D-ribosyl)-ATP + Diphosphate <=> ATP + 5-Phospho-alpha-D-ribose 1-diphosphate (R01071, EC 2.4.2.17). Catalysed by ATP phosphoribosyltransferase: KG103_09465.
2. 1-(5-Phospho-D-ribosyl)-ATP => Phosphoribosyl-AMP. 1-(5-Phospho-D-ribosyl)-ATP + H2O <=> Phosphoribosyl-AMP + Diphosphate (R04035, EC 3.6.1.31). Catalysed by phosphoribosyl-ATP pyrophosphohydrolase: KG103_09460.
3. Phosphoribosyl-AMP => 5-(5-Phospho-D-ribosylaminoformimino)-1-(5-phosphoribosyl)-imidazole-4-carboxamide. Reaction R04037. No gene is listed for this step.
4. 5-(5-Phospho-D-ribosylaminoformimino)-1-(5-phosphoribosyl)-imidazole-4-carboxamide <=> N-(5'-Phospho-D-1'-ribulosylformimino)-5-amino-1-(5''-phospho-D-ribosyl)-4-imidazolecarboxamide (R04640, EC 5.3.1.16). Catalysed by phosphoribosyl isomerase A: priA (KG103_08125).
5. N-(5'-Phospho-D-1'-ribulosylformimino)-5-amino-1-(5''-phospho-D-ribosyl)-4-imidazolecarboxamide => D-erythro-1-(Imidazol-4-yl)glycerol 3-phosphate. N-(5'-Phospho-D-1'-ribulosylformimino)-5-amino-1-(5''-phospho-D-ribosyl)-4-imidazolecarboxamide + L-Glutamine <=> D-erythro-1-(Imidazol-4-yl)glycerol 3-phosphate + 1-(5'-Phosphoribosyl)-5-amino-4-imidazolecarboxamide + L-Glutamate (R04558, EC 4.3.2.10). Catalysed by imidazole glycerol-phosphate synthase subunit HisF: hisF (KG103_10175); imidazole glycerol-phosphate synthase subunit HisH: hisH (KG103_08120).
6. D-erythro-1-(Imidazol-4-yl)glycerol 3-phosphate => 3-(Imidazol-4-yl)-2-oxopropyl phosphate. D-erythro-1-(Imidazol-4-yl)glycerol 3-phosphate <=> 3-(Imidazol-4-yl)-2-oxopropyl phosphate + H2O (R03457, EC 4.2.1.19). Catalysed by imidazoleglycerol-phosphate dehydratase: hisB (KG103_08110).
7. 3-(Imidazol-4-yl)-2-oxopropyl phosphate <=> L-Histidinol phosphate. L-Histidinol phosphate + 2-Oxoglutarate <=> 3-(Imidazol-4-yl)-2-oxopropyl phosphate + L-Glutamate (R03243, EC 2.6.1.9). Catalysed by histidinol-phosphate aminotransferase: KG103_08105, hisC (KG103_17570).
8. L-Histidinol phosphate => L-Histidinol. L-Histidinol phosphate + H2O <=> L-Histidinol + Orthophosphate (R03013, EC 3.1.3.15). Catalysed by histidinol-phosphatase: hisN (KG103_06220).
9. L-Histidinol => L-Histidinal. L-Histidinol + NAD+ <=> L-Histidinal + NADH + H+ (R03012, EC 1.1.1.23). Catalysed by histidinol dehydrogenase: hisD (KG103_08095).
10. L-Histidinal => L-Histidine. L-Histidinal + H2O + NAD+ <=> L-Histidine + NADH + H+ (R01163, EC 1.1.1.23). Catalysed by histidinol dehydrogenase: hisD.
